External stimuli response > salinity > SOS (Salt Overly Sensitive) signalling pathway > regulatory factor (SOS5)
Amborella trichopoda, MapMan bin assignment (PLAZA 5.0)

Identifier: 26.6.1.4
Parent bin: External stimuli response > salinity > SOS (Salt Overly Sensitive) signalling pathway

Genes assigned to this bin (2):
- ATR0559G275
- ATR0665G173
